Organism: Catenulispora acidiphila DSM 44928, genome GCF_000024025.1 (Actinomycetota); 12 of 18 orthologous groups of one pathway present.

- Pgi, Glucose-6-phosphate isomerase (COG0166; EC 5.3.1.9): CACI_RS37365 (WP_015796111.1, 545 aa)
- OxdD, Oxalate decarboxylase/archaeal phosphoglucose isomerase (COG2140; EC 5.3.1.9): CACI_RS31300 (WP_015794901.1, 662 aa)
- PfkA, 6-phosphofructokinase, ATP- or PPi-dependent (COG0205; EC 2.7.1.11;EC 2.7.1.90): CACI_RS04815 (WP_012785199.1, 439 aa), CACI_RS29990 (WP_015794639.1, 342 aa)
- RbsK, 6-phosphofructokinase, ribokinase family (COG0524; EC 2.7.1.11): CACI_RS03570 (WP_012784952.1, 363 aa), CACI_RS08305 (WP_012785880.1, 329 aa), CACI_RS08750 (WP_012785970.1, 304 aa), CACI_RS10530 (WP_041540157.1, 301 aa), CACI_RS22210 (WP_015793080.1, 314 aa), CACI_RS23215 (WP_015793282.1, 307 aa), CACI_RS24815 (WP_015793605.1, 321 aa), CACI_RS28500 (WP_223297267.1, 363 aa), CACI_RS33275 (WP_041542939.1, 307 aa)
- Fba, Fructose bisphosphate aldolase, class II (COG0191; EC 4.1.2.13): CACI_RS29255 (WP_015794493.1, 292 aa), CACI_RS41440 (WP_015796935.1, 341 aa)
- FbaB, Fructose bisphosphate aldolase, class IA (COG1830; EC 4.1.2.13): CACI_RS22215 (WP_223297612.1, 406 aa)
- TpiA, Triosephosphate isomerase (COG0149; EC 5.3.1.1): CACI_RS52835 (WP_015794194.1, 263 aa)
- GapA, Glyceraldehyde-3-phosphate dehydrogenase (COG0057; EC 1.2.1.12): CACI_RS20475 (WP_015792734.1, 332 aa), CACI_RS27765 (WP_015794196.1, 341 aa)
- Pgk, 3-phosphoglycerate kinase (COG0126; EC 2.7.2.3): CACI_RS52840 (WP_015794195.1, 397 aa)
- GpmA, Phosphoglycerate mutase, BPG-dependent (COG0588; EC 5.4.2.11): CACI_RS40630 (WP_015796770.1, 251 aa)
- Eno, Enolase (COG0148; EC 4.2.1.11): CACI_RS01005 (WP_012784451.1, 428 aa), CACI_RS24830 (WP_015793608.1, 428 aa), CACI_RS52535 (WP_049871634.1, 87 aa)
- PykF, Pyruvate kinase (COG0469; EC 2.7.1.40): CACI_RS28235 (WP_015794286.1, 493 aa)
Not found in this genome: Glk (COG0837), Hxk (COG5026), Pfk2 (COG4809), Fba1 (COG3588), GpmI (COG0696), ApgM (COG3635)

Pathway or system: Glycolysis.
